Hedgehog signaling pathway - fly - Antennarius striatus (striated frogfish)
KEGG pathway astr04341
Organism: Antennarius striatus (striated frogfish) (Eukaryotes > Animals > Fishes > other Teleostei)
Projected from a reference pathway through KEGG orthologs, so not all of it need apply to this organism.
Class: Environmental Information Processing > Signal transduction

Hedgehog (Hh) signaling plays essential roles in embryonic development and adult tissue homeostasis. It is first elucidated by genetic studies in Drosophila and the core of the Hh signaling pathway is conserved in evolution. The Hh signaling components include an important complex composed of Cos2, Fu, SuFu and Ci. In the absence of Hh, Ptc inhibits Smo and the complex promotes the formation of the Ci's repressor form CiR. In the presentation of Hh, binding Hh to Ptc relieves Smo repression, which results in Ci's activation and then the increased transcription of Hh target genes in the nucleus.

[Interactions and regulation (reference wiring, genes placed by orthology)]
* ptch1 inhibits smo.
* smurf1/smurf2/137599973 [SMURF] activates ptch1.
* stk36 inhibits sufu.
* grk4/grk6/137608189 [GRK4_5_6] activates smo by phosphorylation.
* prkacbb/137599485 [PKA]/137609450 [PKA] activates smo by phosphorylation.
* csnk1a1 group (csnk1a1, csnk1g1, csnk1g2b, csnk1e, 137611961 [CSNK1G], 137609606 [CSNK1E]) activates smo by phosphorylation.

[Genes]
* gsk3ba (137604755): (RefSeq) glycogen synthase kinase-3 beta isoform X1 [K03083; EC 2.7.11.26]
* skp1 (137605910): S-phase kinase-associated protein 1 [K03094]
* 137614225: cullin 1 [K03347]
* fbxw11a (137602381): F-box and WD-40 domain protein 1/11 [K03362]
* 137594248: E3 ubiquitin-protein ligase RBX1 [K03868; EC 2.3.2.32]
* 137608702: E3 ubiquitin-protein ligase RBX1-like [K03868; EC 2.3.2.32]
* 137609908: E3 ubiquitin-protein ligase RBX1-like [K03868; EC 2.3.2.32]
* 137599485: cAMP-dependent protein kinase catalytic subunit beta-like isoform X1 [K04345; EC 2.7.11.11]
* 137609450: cAMP-dependent protein kinase catalytic subunit alpha isoform X1 [K04345; EC 2.7.11.11]
* prkacbb (137612112): (RefSeq) protein kinase, cAMP-dependent, catalytic, beta b isoform X1 [K04345; EC 2.7.11.11]
* bmp4 (137611334): bone morphogenetic protein 4 [K04662]
* 137599973: E3 ubiquitin-protein ligase SMURF2-like [K04678; EC 2.3.2.26]
* smurf1 (137609509): (RefSeq) E3 ubiquitin-protein ligase SMURF1 isoform X1 [K04678; EC 2.3.2.26]
* smurf2 (137610197): (RefSeq) E3 ubiquitin-protein ligase SMURF2 [K04678; EC 2.3.2.26]
* ptch1 (137592802): patched 1 [K06225]
* smo (137589214): smoothened [K06226]
* stk36 (137605668): (RefSeq) serine/threonine-protein kinase 36 [K06228; EC 2.7.11.1]
* sufu (137604164): suppressor of fused [K06229]
* grk4 (137600802): (RefSeq) G protein-coupled receptor kinase 4 isoform X1 [K08291; EC 2.7.11.16]
* grk6 (137605873): (RefSeq) G protein-coupled receptor kinase 6 [K08291; EC 2.7.11.16]
* 137608189: G protein-coupled receptor kinase 5-like isoform X1 [K08291; EC 2.7.11.16]
* csnk1a1 (137602429): (RefSeq) casein kinase I isoform X1 [K08957; EC 2.7.11.1]
* csnk1g1 (137592455): (RefSeq) casein kinase I isoform X1 [K08958; EC 2.7.11.1]
* csnk1g2b (137598588): (RefSeq) casein kinase I isoform X1 [K08958; EC 2.7.11.1]
* 137611961: casein kinase I-like isoform X1 [K08958; EC 2.7.11.1]
* csnk1e (137587995): (RefSeq) casein kinase I [K08960; EC 2.7.11.1]
* 137609606: casein kinase I [K08960; EC 2.7.11.1]
* 137588324: speckle-type POZ protein [K10523]
* spopla (137605442): speckle-type POZ protein [K10523]
* spop (137609740): speckle-type POZ protein [K10523]
* hhat (137603587): protein-cysteine N-palmitoyltransferase HHAT [K24678; EC 2.3.1.-]
* disp1 (137613517): protein dispatched 1 [K24680]
